Pathway: beta-Lactam resistance - Mycolicibacter minnesotensis
KEGG pathway mmin01501
Organism: Mycolicibacter minnesotensis (Prokaryotes > Bacteria > Actinomycetota > Mycolicibacter)
The steps and any description are KEGG's general ones. This genome's genes are matched to them by orthology.
Class: Human Diseases > Drug resistance: antimicrobial

The beta-lactam antibiotics are the most widely used group of antibiotics, which exert their effect by interfering with the structural crosslinking of peptidoglycans in bacterial cell walls. Over the past decades, a rapid increase in the number of beta-lactam-resistant clinical isolates is observed. Bacterial resistance to beta-lactam antibiotics can be achieved by any of the following strategies: producing inactivating enzymes called beta-lactamases, altering the beta-lactam targets of penicillin-binding proteins (PBPs), reducing transport of beta-lactams into the periplasmic space via changes in porins, and using the mechanisms for exclusion of beta-lactams by way of efflux pumps. Resistance may result from intrinsic properties of organisms, through gene mutations, and through plasmid- and transposon-specified genes.

Interactions and regulation (reference wiring, genes placed by orthology)
Key: -> activation, -| inhibition, => induced expression, =| repressed expression, --- binding, -+- dissociation, ..> indirect effect, -/- lost interaction, ... state change.
MMIN_19560 [nagZ] -| blaI (indirect effect)
beta-Lactam antibiotics -| pbpB
beta-Lactam antibiotics -> blaR
blaR -| blaI

Genes
MMIN_19560: glycosyl hydrolase [K01207; EC 3.2.1.52]
blaR (MMIN_35830): hypothetical protein [K02172]
blaI (MMIN_35840): transcriptional regulator BlaI [K02171]
pbpB (MMIN_33490): penicillin-binding protein B [K03587; EC 3.4.16.4]
